Carbon fixation pathways in prokaryotes - Geoalkalibacter subterraneus
KEGG pathway gsb00720
Organism: Geoalkalibacter subterraneus (Prokaryotes > Bacteria > Thermodesulfobacteriota > Geoalkalibacter)
Projected from a reference pathway through KEGG orthologs, so not all of it need apply to this organism.
Class: Metabolism > Energy metabolism

[Phosphate acetyltransferase-acetate kinase pathway, acetyl-CoA => acetate (module M00579, complete in this genome)]
(1) Acetyl-CoA <=> Acetyl phosphate. Acetyl-CoA + Orthophosphate <=> CoA + Acetyl phosphate (R00230, EC 2.3.1.8). Catalysed by phosphate acetyltransferase: GSUB_11685; phosphate acetyltransferase: GSUB_00520, GSUB_03255.
(2) Acetyl phosphate <=> Acetate. ATP + Acetate <=> ADP + Acetyl phosphate (R00315, EC 2.7.2.1). Catalysed by acetate kinase: GSUB_11680.

[Reductive citrate cycle (Arnon-Buchanan cycle) (module M00173, partly present)]
(1) Acetyl-CoA => Pyruvate. 2 Reduced ferredoxin + Acetyl-CoA + CO2 + 2 H+ <=> 2 Oxidized ferredoxin + Pyruvate + CoA (R01196, EC 1.2.7.1, 1.2.7.11). Catalysed by 2-oxoglutarate/2-oxoacid ferredoxin oxidoreductase subunit alpha: GSUB_04825, GSUB_06820; 2-oxoglutarate/2-oxoacid ferredoxin oxidoreductase subunit beta: GSUB_04830, GSUB_06825; pyruvate-ferredoxin/flavodoxin oxidoreductase: GSUB_01310. Alternatively: Pyruvate + CoA + Oxidized flavodoxin <=> Acetyl-CoA + CO2 + Reduced flavodoxin (R10866, EC 1.2.8.1). Catalysed by pyruvate-ferredoxin/flavodoxin oxidoreductase: GSUB_01310.
(2) Pyruvate => Phosphoenolpyruvate. ATP + Pyruvate + H2O <=> AMP + Phosphoenolpyruvate + Orthophosphate (R00199, EC 2.7.9.2). Catalysed by pyruvate, water dikinase: GSUB_09240. Alternatively: ATP + Pyruvate + Orthophosphate <=> AMP + Phosphoenolpyruvate + Diphosphate (R00206, EC 2.7.9.1). Catalysed by pyruvate, orthophosphate dikinase: GSUB_11935.
(3) Phosphoenolpyruvate => Oxaloacetate. Orthophosphate + Oxaloacetate <=> H2O + Phosphoenolpyruvate + CO2 (R00345, EC 4.1.1.31). Catalysed by phosphoenolpyruvate carboxylase: GSUB_07480.
  Alternative to steps 2-3: Pyruvate => Oxaloacetate. ATP + Pyruvate + HCO3- <=> ADP + Orthophosphate + Oxaloacetate (R00344, EC 6.4.1.1). Catalysed by pyruvate carboxylase: GSUB_04775.
(4) Oxaloacetate => (S)-Malate. (S)-Malate + NAD+ <=> Oxaloacetate + NADH + H+ (R00342, EC 1.1.1.37). Catalysed by malate dehydrogenase: GSUB_04815.
(5) (S)-Malate <=> Fumarate. (S)-Malate <=> Fumarate + H2O (R01082, EC 4.2.1.2). Catalysed by fumarate hydratase, class I: GSUB_11495; fumarate hydratase, class II: aspA (GSUB_00825).
(6) Fumarate <=> Succinate. Quinone + Succinate <=> Hydroquinone + Fumarate (R02164, EC 1.3.5.1). Catalysed by succinate dehydrogenase flavoprotein subunit: sdhA (GSUB_04110); succinate dehydrogenase iron-sulfur subunit: GSUB_04105; succinate dehydrogenase cytochrome b subunit: GSUB_04115.
(7) Succinate => Succinyl-CoA. ATP + Succinate + CoA <=> ADP + Orthophosphate + Succinyl-CoA (R00405, EC 6.2.1.5). Catalysed by succinyl-CoA synthetase alpha subunit: GSUB_01830; succinyl-CoA synthetase beta subunit: sucC (GSUB_01825).
(8) Succinyl-CoA => 2-Oxoglutarate. 2 Reduced ferredoxin + Succinyl-CoA + CO2 + 2 H+ <=> 2 Oxidized ferredoxin + 2-Oxoglutarate + CoA (R01197, EC 1.2.7.11, 1.2.7.3). Catalysed by 2-oxoglutarate/2-oxoacid ferredoxin oxidoreductase subunit alpha: GSUB_04825, GSUB_06820; 2-oxoglutarate/2-oxoacid ferredoxin oxidoreductase subunit beta: GSUB_04830, GSUB_06825; 2-oxoglutarate ferredoxin oxidoreductase subunit delta: GSUB_04820, GSUB_06815; 2-oxoglutarate ferredoxin oxidoreductase subunit gamma: GSUB_04835, GSUB_06830.
(9) 2-Oxoglutarate => Isocitrate. Isocitrate + NADP+ <=> 2-Oxoglutarate + CO2 + NADPH + H+ (R00267, EC 1.1.1.42). Catalysed by isocitrate dehydrogenase: GSUB_04810.
(10) Isocitrate => cis-Aconitate. Isocitrate <=> cis-Aconitate + H2O (R01900, EC 4.2.1.3). Catalysed by aconitate hydratase: acnA (GSUB_08440); aconitate hydratase 2 / 2-methylisocitrate dehydratase: GSUB_04840.
(11) cis-Aconitate => Citrate. Citrate <=> cis-Aconitate + H2O (R01325, EC 4.2.1.3). Catalysed by aconitate hydratase: acnA; aconitate hydratase 2 / 2-methylisocitrate dehydratase: GSUB_04840.
(12) Citrate => (3S)-Citryl-CoA. Reaction R01322. No gene is listed for this step.
(13) (3S)-Citryl-CoA => Oxaloacetate + Acetyl-CoA. Reaction R00354. No gene is listed for this step.

[Reductive acetyl-CoA pathway (Wood-Ljungdahl pathway) (module M00377, partly present)]
(1) CO2 => CO. CO + H2O + 2 Oxidized ferredoxin <=> CO2 + 2 Reduced ferredoxin + 2 H+ (R07157, EC 1.2.7.4). Catalysed by anaerobic carbon-monoxide dehydrogenase iron sulfur subunit: GSUB_09750; anaerobic carbon-monoxide dehydrogenase catalytic subunit: GSUB_09760.
(2) From the substrate of step 1: CO2 => Formate. Formate + NADP+ <=> CO2 + NADPH + H+ (R00134, EC 1.17.1.10). Catalysed by formate dehydrogenase (NADP+) alpha subunit: GSUB_01600; formate dehydrogenase (NADP+) beta subunit: GSUB_01595.
(3) Formate + Tetrahydrofolate => 10-Formyltetrahydrofolate. Reaction R00943. No gene is listed for this step.
(4) 10-Formyltetrahydrofolate => 5,10-Methenyltetrahydrofolate. 5,10-Methenyltetrahydrofolate + H2O <=> 10-Formyltetrahydrofolate + H+ (R01655, EC 3.5.4.9). Catalysed by methylenetetrahydrofolate dehydrogenase (NADP+) / methenyltetrahydrofolate cyclohydrolase: GSUB_11725, GSUB_16330.
(5) 5,10-Methenyltetrahydrofolate => 5,10-Methylenetetrahydrofolate. 5,10-Methylenetetrahydrofolate + NADP+ <=> 5,10-Methenyltetrahydrofolate + NADPH (R01220, EC 1.5.1.5). Catalysed by methylenetetrahydrofolate dehydrogenase (NADP+) / methenyltetrahydrofolate cyclohydrolase: GSUB_11725, GSUB_16330.
(6) 5,10-Methylenetetrahydrofolate => 5-Methyltetrahydrofolate. 5-Methyltetrahydrofolate + NAD+ <=> 5,10-Methylenetetrahydrofolate + NADH + H+ (R07168, EC 1.5.1.54). Catalysed by methylenetetrahydrofolate reductase (NADH): GSUB_11715.
(7) CO + 5-Methyltetrahydrofolate => Tetrahydrofolate + Acetyl-CoA. Reaction R02289 then R08433 or R10243. No gene is listed for this step.

[Further reactions]
  Acetyl-CoA => Malonyl-CoA. ATP + Acetyl-CoA + HCO3- <=> ADP + Orthophosphate + Malonyl-CoA (R00742, EC 6.4.1.2). Catalysed by acetyl-CoA carboxylase, biotin carboxylase subunit: GSUB_05110; acetyl-CoA carboxylase carboxyl transferase subunit alpha: GSUB_10555; acetyl-CoA carboxylase carboxyl transferase subunit beta: GSUB_12455; acetyl-CoA carboxylase biotin carboxyl carrier protein: GSUB_05105.
  (S)-Methylmalonyl-CoA => (R)-Methylmalonyl-CoA. (R)-Methylmalonyl-CoA <=> (S)-Methylmalonyl-CoA (R02765, EC 5.1.99.1). Catalysed by methylmalonyl-CoA/ethylmalonyl-CoA epimerase: GSUB_15885.
  (R)-Methylmalonyl-CoA <=> Succinyl-CoA (R00833, EC 5.4.99.2). Catalysed by methylmalonyl-CoA mutase: GSUB_15900.
  Acetoacetyl-CoA => Acetyl-CoA. 2 Acetyl-CoA <=> CoA + Acetoacetyl-CoA (R00238, EC 2.3.1.9). Catalysed by acetyl-CoA C-acetyltransferase: GSUB_09590.

[Modules complete in this genome]
  Phosphate acetyltransferase-acetate kinase pathway, acetyl-CoA => acetate (M00579)
